L-threonine biosynthesis in Paraburkholderia phytofirmans PsJN

Class: Amino-acid biosynthesis. Proteins placed by automatic annotation (unreviewed entries).

Sub-pathway: L-threonine from L-aspartate
Step 1 of 5: aspartate kinase (EC 2.7.2.4). Genes: Bphyt_2506 (B2SXP5)
  L-aspartate + ATP = 4-phospho-L-aspartate + ADP [RHEA:23776]
Step 2 of 5: aspartate-semialdehyde dehydrogenase (EC 1.2.1.11). Genes: asd (Bphyt_6846, B2T9N6)
  L-aspartate 4-semialdehyde + phosphate + NADP(+) = 4-phospho-L-aspartate + NADPH + H(+) [RHEA:24284]
Step 5 of 5: threonine synthase (EC 4.2.3.1). Genes: Bphyt_1807 (B2T3Q0)
  O-phospho-L-homoserine + H2O = L-threonine + phosphate [RHEA:10840]

Not placed at a step:
Other members. Genes: Bphyt_1806 (B2T3P9)
